Ubn2
Organism: Mus musculus (translated from human by orthology)
Evidence: text mining, prediction, high-throughput screens or automatic expansion of pathway diagrams; not curated as such by hand
Identifier: Q80WC1
Protein name: Ubinuclein-2

Text-mined or predicted regulation:
Transcription factors without a cited paper, each regulates transcription of Ubn2: Cebpa [JASPAR, PAZAR, DoRothEA confidence C]; Cebpg [ReMap, DoRothEA confidence D]; E2f4, Egr1, Ets1, Fos, Foxa1, Gata2, Gata3, Hnf4a, Sox2, Stat1, Tp53 [PAZAR, DoRothEA confidence D]; Nrf1 [ENCODE-proximal]